# Cysteine and methionine metabolism - Acidiphilium cryptum
KEGG pathway acr00270
Organism: Acidiphilium cryptum (Prokaryotes > Bacteria > Alphaproteobacteria > Acidiphilium)
Projected from a reference pathway through KEGG orthologs, so not all of it need apply to this organism.
Class: Metabolism > Amino acid metabolism

[Cysteine biosynthesis, serine => cysteine (module M00021, complete in this genome)]
1. L-Serine <=> O-Acetyl-L-serine. L-Serine + Acetyl-CoA <=> O-Acetyl-L-serine + CoA (R00586, EC 2.3.1.30). Catalysed by serine O-acetyltransferase: Acry_1767.
2. O-Acetyl-L-serine + Hydrogen sulfide => L-Cysteine. O-Acetyl-L-serine + Hydrogen sulfide <=> L-Cysteine + Acetate (R00897, EC 2.5.1.47). Catalysed by cysteine synthase: Acry_1489, Acry_2560.

[Methionine salvage pathway (module M00034, partly present)]
1. L-Methionine => S-Adenosyl-L-methionine. Orthophosphate + Diphosphate + S-Adenosyl-L-methionine <=> ATP + L-Methionine + H2O (R00177, EC 2.5.1.6). Catalysed by S-adenosylmethionine synthetase: Acry_1054.
2. S-Adenosyl-L-methionine => S-Adenosylmethioninamine. S-Adenosyl-L-methionine + H+ <=> S-Adenosylmethioninamine + CO2 (R00178, EC 4.1.1.50). Catalysed by S-adenosylmethionine decarboxylase: Acry_2192.
3. S-Adenosylmethioninamine => 5'-Methylthioadenosine. S-Adenosylmethioninamine + Putrescine <=> 5'-Methylthioadenosine + Spermidine (R01920, EC 2.5.1.16). Catalysed by spermidine synthase: Acry_2191.
4. 5'-Methylthioadenosine => 5-Methylthio-D-ribose. 5'-Methylthioadenosine + H2O <=> Adenine + 5-Methylthio-D-ribose (R01401, EC 3.2.2.9). Catalysed by adenosylhomocysteine nucleosidase: Acry_0413.
5. 5-Methylthio-D-ribose => S-Methyl-5-thio-D-ribose 1-phosphate. Reaction R04143. No gene is listed for this step.
- Alternative to steps 4-5: 5'-Methylthioadenosine => S-Methyl-5-thio-D-ribose 1-phosphate. 5'-Methylthioadenosine + Orthophosphate <=> Adenine + S-Methyl-5-thio-D-ribose 1-phosphate (R01402, EC 2.4.2.28). Catalysed by 5'-methylthioadenosine phosphorylase: Acry_2947; purine-nucleoside/S-methyl-5'-thioadenosine phosphorylase / adenosine deaminase: Acry_0423.
6. S-Methyl-5-thio-D-ribose 1-phosphate <=> S-Methyl-5-thio-D-ribulose 1-phosphate (R04420, EC 5.3.1.23). Catalysed by methylthioribose-1-phosphate isomerase: Acry_0161.
7. S-Methyl-5-thio-D-ribulose 1-phosphate => 2,3-Diketo-5-methylthiopentyl-1-phosphate. S-Methyl-5-thio-D-ribulose 1-phosphate <=> 2,3-Diketo-5-methylthiopentyl-1-phosphate + H2O (R07392, EC 4.2.1.109). Catalysed by methylthioribulose-1-phosphate dehydratase: Acry_0017.
8. 2,3-Diketo-5-methylthiopentyl-1-phosphate => 2-Hydroxy-3-keto-5-methylthiopentenyl-1-phosphate. Reaction R07393. No gene is listed for this step.
9. 2-Hydroxy-3-keto-5-methylthiopentenyl-1-phosphate => 1,2-Dihydroxy-5-(methylthio)pent-1-en-3-one. Reaction R07394. No gene is listed for this step.
- Alternative to steps 8-9: 2,3-Diketo-5-methylthiopentyl-1-phosphate => 1,2-Dihydroxy-5-(methylthio)pent-1-en-3-one. 2,3-Diketo-5-methylthiopentyl-1-phosphate + H2O <=> 1,2-Dihydroxy-5-(methylthio)pent-1-en-3-one + Orthophosphate (R07395, EC 3.1.3.77). Catalysed by enolase-phosphatase E1: Acry_0019.
10. 1,2-Dihydroxy-5-(methylthio)pent-1-en-3-one => 4-Methylthio-2-oxobutanoic acid. 1,2-Dihydroxy-5-(methylthio)pent-1-en-3-one + Oxygen <=> 4-Methylthio-2-oxobutanoic acid + Formate (R07364, EC 1.13.11.54). Catalysed by 1,2-dihydroxy-3-keto-5-methylthiopentene dioxygenase: Acry_0018.
11. 4-Methylthio-2-oxobutanoic acid => L-Methionine. Reaction R07396 or R12507. No gene is listed for this step.

[Methionine biosynthesis, aspartate => homoserine => methionine (module M00017, partly present)]
1. L-Aspartate => 4-Phospho-L-aspartate. ATP + L-Aspartate <=> ADP + 4-Phospho-L-aspartate (R00480, EC 2.7.2.4). Catalysed by aspartate kinase: Acry_3012, Acry_1008.
2. 4-Phospho-L-aspartate => L-Aspartate 4-semialdehyde. L-Aspartate 4-semialdehyde + Orthophosphate + NADP+ <=> 4-Phospho-L-aspartate + NADPH + H+ (R02291, EC 1.2.1.11). Catalysed by aspartate-semialdehyde dehydrogenase: Acry_1717.
3. L-Aspartate 4-semialdehyde <=> L-Homoserine. L-Homoserine + NAD+ <=> L-Aspartate 4-semialdehyde + NADH + H+ (R01773, EC 1.1.1.3). Catalysed by homoserine dehydrogenase: Acry_1298. Alternatively: L-Homoserine + NADP+ <=> L-Aspartate 4-semialdehyde + NADPH + H+ (R01775, EC 1.1.1.3). Catalysed by homoserine dehydrogenase: Acry_1298.
4. L-Homoserine <=> O-Succinyl-L-homoserine. Succinyl-CoA + L-Homoserine <=> CoA + O-Succinyl-L-homoserine (R01777, EC 2.3.1.46). Catalysed by homoserine O-acetyltransferase/O-succinyltransferase: Acry_0437.
5. O-Succinyl-L-homoserine => L-Cystathionine. Reaction R03260. No gene is listed for this step.
6. From the product of step 3: L-Homoserine => O-Phospho-L-homoserine. Reaction R01771. No gene is listed for this step.
7. O-Phospho-L-homoserine => L-Cystathionine. Reaction R13363. No gene is listed for this step.
8. L-Cystathionine => L-Homocysteine. L-Cystathionine + H2O <=> L-Homocysteine + Ammonia + Pyruvate (R01286, EC 4.4.1.13). Catalysed by cysteine-S-conjugate beta-lyase: Acry_2264.
9. L-Homocysteine => L-Methionine. 5-Methyltetrahydrofolate + L-Homocysteine <=> Tetrahydrofolate + L-Methionine (R00946, EC 2.1.1.13). Catalysed by 5-methyltetrahydrofolate--homocysteine methyltransferase: Acry_1700. Alternatively: 5-Methyltetrahydropteroyltri-L-glutamate + L-Homocysteine <=> Tetrahydropteroyltri-L-glutamate + L-Methionine (R04405, EC 2.1.1.14). Catalysed by 5-methyltetrahydropteroyltriglutamate--homocysteine methyltransferase: Acry_2208.

[Methionine degradation (module M00035, partly present)]
1. L-Methionine => S-Adenosyl-L-methionine. Reaction R00177 (Acry_1054), as in step 1 of module M00034.
2. S-Adenosyl-L-methionine => S-Adenosyl-L-homocysteine. S-Adenosyl-L-methionine + DNA cytosine <=> S-Adenosyl-L-homocysteine + 5-Methylcytosine in DNA (R04858, EC 2.1.1.37). Catalysed by DNA (cytosine-5)-methyltransferase 1: Acry_3583.
3. S-Adenosyl-L-homocysteine => L-Homocysteine. S-Adenosyl-L-homocysteine + H2O <=> Adenosine + L-Homocysteine (R00192, EC 3.13.2.1). Catalysed by adenosylhomocysteinase: Acry_1228.
4. L-Serine + L-Homocysteine => L-Cystathionine. Reaction R01290. No gene is listed for this step.

[Further reactions]
- S-Adenosyl-L-homocysteine => S-Ribosyl-L-homocysteine. S-Adenosyl-L-homocysteine + H2O <=> S-Ribosyl-L-homocysteine + Adenine (R00194, EC 3.2.2.9). Catalysed by adenosylhomocysteine nucleosidase: Acry_0413.
- L-Methionine => Methanethiol. L-Methionine + H2O <=> Methanethiol + Ammonia + 2-Oxobutanoate (R00654, EC 4.4.1.11). Catalysed by methionine-gamma-lyase: Acry_2070.
- Methanethiol => L-Methionine. O-Acetyl-L-homoserine + Methanethiol <=> L-Methionine + Acetate (R00651, EC 2.5.1.49). Catalysed by O-acetylhomoserine (thiol)-lyase: Acry_2103.
- 1,2-Dihydroxy-5-(methylthio)pent-1-en-3-one => 3-(Methylthio)propanoate. 1,2-Dihydroxy-5-(methylthio)pent-1-en-3-one + Oxygen <=> 3-(Methylthio)propanoate + Formate + CO (R07363, EC 1.13.11.53). Catalysed by 1,2-dihydroxy-3-keto-5-methylthiopentene dioxygenase: Acry_0018.
- L-Homoserine => O-Acetyl-L-homoserine. Acetyl-CoA + L-Homoserine <=> CoA + O-Acetyl-L-homoserine (R01776, EC 2.3.1.31). Catalysed by homoserine O-acetyltransferase/O-succinyltransferase: Acry_0437.
- O-Acetyl-L-homoserine => L-Homocysteine. O-Acetyl-L-homoserine + Hydrogen sulfide <=> L-Homocysteine + Acetate (R01287, EC 2.5.1.49). Catalysed by O-acetylhomoserine (thiol)-lyase: Acry_2103.
- O-Acetyl-L-homoserine => L-Homocysteine. O-Acetyl-L-homoserine + Thiosulfate + Thioredoxin + H+ <=> L-Homocysteine + Sulfite + Thioredoxin disulfide + Acetate (R02026). Catalysed by O-acetylhomoserine (thiol)-lyase: Acry_2103.
- 2-Oxobutanoate <=> (S)-2-Aminobutanoate. (S)-2-Aminobutanoate + 2-Oxoglutarate <=> 2-Oxobutanoate + L-Glutamate (R10991, EC 2.6.1.42). Catalysed by branched-chain amino acid aminotransferase: Acry_0850.
- (S)-2-Aminobutanoate => gamma-L-Glutamyl-L-2-aminobutyrate. ATP + L-Glutamate + (S)-2-Aminobutanoate <=> ADP + Orthophosphate + gamma-L-Glutamyl-L-2-aminobutyrate (R10993, EC 6.3.2.2). Catalysed by glutamate---cysteine ligase: Acry_1875.
- gamma-L-Glutamyl-L-2-aminobutyrate => Ophthalmate. ATP + gamma-L-Glutamyl-L-2-aminobutyrate + Glycine <=> ADP + Orthophosphate + Ophthalmate (R10994, EC 6.3.2.3). Catalysed by glutathione synthase: Acry_2025.
- O-Succinyl-L-homoserine => L-Homocysteine. O-Succinyl-L-homoserine + Hydrogen sulfide <=> L-Homocysteine + Succinate (R01288, EC 2.5.1.-). Catalysed by O-succinylhomoserine sulfhydrylase: Acry_3103.
- L-Cysteine <=> Pyruvate. L-Cysteine + H2O <=> Hydrogen sulfide + Pyruvate + Ammonia (R00782, EC 4.4.1.13). Catalysed by cysteine-S-conjugate beta-lyase: Acry_2264.
- 3-Sulfino-L-alanine => 3-Sulfinylpyruvate. 3-Sulfino-L-alanine + 2-Oxoglutarate <=> 3-Sulfinylpyruvate + L-Glutamate (R02619, EC 2.6.1.1). Catalysed by aspartate aminotransferase: Acry_0740, Acry_0102.
- Mercaptopyruvate => Pyruvate. Mercaptopyruvate + Thioredoxin <=> Hydrogen sulfide + Pyruvate + Thioredoxin disulfide (R03105, EC 2.8.1.2). Catalysed by thiosulfate/3-mercaptopyruvate sulfurtransferase: Acry_0500, Acry_2263, Acry_0346.
- L-Cysteine <=> Mercaptopyruvate. L-Cysteine + 2-Oxoglutarate <=> Mercaptopyruvate + Glutamate (R00896, EC 2.6.1.1). Catalysed by aspartate aminotransferase: Acry_0740, Acry_0102.
- L-Cysteate <=> 3-Sulfopyruvate. L-Cysteate + 2-Oxoglutarate <=> 3-Sulfopyruvate + L-Glutamate (R02433, EC 2.6.1.1). Catalysed by aspartate aminotransferase: Acry_0740, Acry_0102.
- L-Cystine => Thiocysteine. L-Cystine + H2O <=> Pyruvate + Ammonia + Thiocysteine (R02408, EC 4.4.1.13). Catalysed by cysteine-S-conjugate beta-lyase: Acry_2264.
- L-Serine => Dehydroalanine. L-Serine <=> Dehydroalanine + H2O (R00590, EC 4.3.1.17). Catalysed by L-serine dehydratase: Acry_0996.
- O-Phospho-L-serine <=> 3-Phosphonooxypyruvate. O-Phospho-L-serine + 2-Oxoglutarate <=> 3-Phosphonooxypyruvate + L-Glutamate (R04173, EC 2.6.1.52). Catalysed by phosphoserine aminotransferase: Acry_2651.
- 3-Phosphonooxypyruvate <=> 3-Phospho-D-glycerate. 3-Phospho-D-glycerate + NAD+ <=> 3-Phosphonooxypyruvate + NADH + H+ (R01513, EC 1.1.1.95). Catalysed by D-3-phosphoglycerate dehydrogenase / 2-oxoglutarate reductase: Acry_2572, Acry_2650, Acry_2328.
- O-Phospho-L-serine => L-Cysteine. O-Phospho-L-serine + Hydrogen sulfide <=> L-Cysteine + Orthophosphate (R07274, EC 2.5.1.47). Catalysed by cysteine synthase: Acry_1489, Acry_2560.
- (2R)-3-Sulfolactate <=> 3-Sulfopyruvate. (2R)-3-Sulfolactate + NAD+ <=> 3-Sulfopyruvate + NADH + H+ (R07136, EC 1.1.1.37). Catalysed by malate dehydrogenase: Acry_3063.

[Modules complete in this genome]
- Cysteine biosynthesis, serine => cysteine (M00021)
